AGORA2 Paeniclostridium sordellii AF05 25: Pyrimidine catabolism
Organism: Paeniclostridium sordellii AF05 25
11 reactions and 10 genes.
Reactions are grouped by the subsystem they have in other AGORA2 strains.

1. Cytosine Deaminase (CSND), EC 3.5.4.1
   cytosine + Water + proton → Ammonium + uracil  (cytoplasm)
   Genes: Paeniclostridium_sordellii_AF05_25__.RAST.CDS.2863 or Paeniclostridium_sordellii_AF05_25__.RAST.CDS.647

2. Pyrimidine-Nucleoside Phosphorylase (Uracil) (PYNP2r), EC 2.4.2.2, 2.4.2.3
   hydrogenphosphate + Uridine ⇌ alpha-D-Ribose 1-phosphate + uracil  (cytoplasm)
   Genes: Paeniclostridium_sordellii_AF05_25__.RAST.CDS.2573 or Paeniclostridium_sordellii_AF05_25__.RAST.CDS.9

3. pyrimidine nucleoside phosphorylase cytosine (PYNP1r), EC 2.4.2.2
   cytosine + alpha-D-Ribose 1-phosphate ⇌ Cytidine + hydrogenphosphate  (cytoplasm)
   Genes: Paeniclostridium_sordellii_AF05_25__.RAST.CDS.2573 or Paeniclostridium_sordellii_AF05_25__.RAST.CDS.9

4. Cytidine Deaminase (CYTD), EC 3.5.4.5
   Cytidine + Water + proton → Ammonium + Uridine  (cytoplasm)
   Genes: Paeniclostridium_sordellii_AF05_25__.RAST.CDS.356

5. DCMP Deaminase (DCMPDA), EC 3.5.4.12
   dCMP + Water + proton ⇌ dUMP + Ammonium  (cytoplasm)
   Genes: Paeniclostridium_sordellii_AF05_25__.RAST.CDS.653

6. 5-Nucleotidase (dUMP) (NTD1), EC 3.1.3.5, 3.1.3.89
   dUMP + Water → Deoxyuridine + hydrogenphosphate  (cytoplasm)
   Genes: Paeniclostridium_sordellii_AF05_25__.RAST.CDS.672

7. Deoxycytidine Deaminase (DCYTD), EC 3.5.4.5
   Deoxycytidine + Water + proton → Deoxyuridine + Ammonium  (cytoplasm)
   Genes: Paeniclostridium_sordellii_AF05_25__.RAST.CDS.356

8. Dihydropyrimidinase (5, 6-Dihydrouracil) (DHPM1), EC 3.5.2.2
   5,6-dihydrouracil + Water → N-carbamoyl-beta-alaninate + proton  (cytoplasm)
   Genes: Paeniclostridium_sordellii_AF05_25__.RAST.CDS.3069

9. Dihydropyrimidinase (Dihydrothymine) (DHPM2), EC 3.5.2.2
   5,6-dihydrothymine + Water → 3-Ureidoisobutyrate + proton  (cytoplasm)
   Genes: Paeniclostridium_sordellii_AF05_25__.RAST.CDS.3069

10. DUTP Diphosphatase (DUTPDP), EC 3.6.1.-, 3.6.1.23, 3.6.1.9
   dUTP + Water → dUMP + proton + Diphosphate  (cytoplasm)
   Genes: Paeniclostridium_sordellii_AF05_25__.RAST.CDS.1145 or Paeniclostridium_sordellii_AF05_25__.RAST.CDS.3083

11. 5-Methylcytosine aminohydrolase (MCSNAH1r), EC 3.5.4.1
   5-Methylcytosine + Water + proton → Ammonium + Thymine  (cytoplasm)
   Genes: Paeniclostridium_sordellii_AF05_25__.RAST.CDS.647 or Paeniclostridium_sordellii_AF05_25__.RAST.CDS.2863

Genes: Paeniclostridium_sordellii_AF05_25__.RAST.CDS.2863, Paeniclostridium_sordellii_AF05_25__.RAST.CDS.647, Paeniclostridium_sordellii_AF05_25__.RAST.CDS.356, Paeniclostridium_sordellii_AF05_25__.RAST.CDS.653, Paeniclostridium_sordellii_AF05_25__.RAST.CDS.3069, Paeniclostridium_sordellii_AF05_25__.RAST.CDS.1145, Paeniclostridium_sordellii_AF05_25__.RAST.CDS.3083, Paeniclostridium_sordellii_AF05_25__.RAST.CDS.672, Paeniclostridium_sordellii_AF05_25__.RAST.CDS.2573, Paeniclostridium_sordellii_AF05_25__.RAST.CDS.9